Organism: Stemphylium lycopersici. Proteins placed by automatic annotation (unreviewed entries).

Sub-pathway: dimethylallyl diphosphate from isopentenyl diphosphate
Step 1 of 1: isopentenyl-diphosphate Delta-isomerase (EC 5.3.3.2). Genes: DDE83_003326 (A0A364N7X5)
  isopentenyl diphosphate = dimethylallyl diphosphate [RHEA:23284]

Pathway: dimethylallyl diphosphate biosynthesis (isoprenoid biosynthesis) in Stemphylium lycopersici.
